Organism: Rattus norvegicus (translated from human by orthology)
Modification: phosphorylation

Substrates and sites (the sources may list a subunit or partner of the modifying enzyme):
- Smad2: Thr220 [NCI-PID, SIGNOR; PMID 17035229]; Ser245 [NCI-PID, SIGNOR; PMID 17035229]; Ser250 [NCI-PID, SIGNOR; PMID 17035229]; Ser255 [NCI-PID, SIGNOR; PMID 17035229]
- Smad3: Ser204 [NCI-PID, SIGNOR; PMID 17035229]; Ser208 [NCI-PID, SIGNOR; PMID 17035229]; Ser213 [NCI-PID, SIGNOR; PMID 17035229]

Enzyme: Ctdsp2